Aminobenzoate degradation - Chloroflexus aurantiacus
KEGG pathway cau00627
Organism: Chloroflexus aurantiacus (Prokaryotes > Bacteria > Chloroflexota > Chloroflexus)
Derived from the reference map by orthology, which does not show that the pathway is active here.
Class: Metabolism > Xenobiotics biodegradation and metabolism

Reactions
Benzoyl phosphate => Benzoate. Benzoyl phosphate + H2O <=> Benzoate + Orthophosphate (R01421, EC 3.6.1.7). Catalysed by acylphosphatase: Caur_3593.
Links Ferulate and Feruloyl-CoA. Ferulate + CoA + ATP <=> Feruloyl-CoA + Products of ATP breakdown (R05744, EC 6.2.1.34). Catalysed by trans-feruloyl-CoA synthase: Caur_3628.
Crotonoyl-CoA => (S)-3-Hydroxybutanoyl-CoA. (S)-3-Hydroxybutanoyl-CoA <=> Crotonoyl-CoA + H2O (R03026, EC 4.2.1.17). Catalysed by enoyl-CoA hydratase: Caur_0101.
Benzamide => Benzoate. Benzamide + H2O <=> Benzoate + Ammonia (R05590, EC 3.5.1.4). Catalysed by amidase: Caur_0592, Caur_1600.
